N-acetylneuraminate degradation in Vagococcus teuberi

Class: Amino-sugar metabolism. Proteins placed by automatic annotation (unreviewed entries).

Sub-pathway: D-fructose 6-phosphate from N-acetylneuraminate
Step 3 of 5: N-acylglucosamine-6-phosphate 2-epimerase (EC 5.1.3.9). Genes: nanE (BHY08_07445, A0A1J0A6X2)
  an N-acyl-D-glucosamine 6-phosphate = an N-acyl-D-mannosamine 6-phosphate [RHEA:23932]
Step 5 of 5: glucosamine-6-phosphate deaminase (EC 3.5.99.6). Genes: nagB (BHY08_06115, A0A1J0A697)
  alpha-D-glucosamine 6-phosphate + H2O = beta-D-fructose 6-phosphate + NH4(+) [RHEA:12172]
